A KEGG organism pathway
Organism: Salinibacterium sp. dk2585 (Prokaryotes > Bacteria > Actinomycetota > Salinibacterium)
Derived from the reference map by orthology, which does not show that the pathway is active here.

## Reactions
UDP-glucose <=> UDP-glucuronate. UDP-glucose + H2O + 2 NAD+ <=> UDP-glucuronate + 2 NADH + 2 H+ (R00286, EC 1.1.1.22). Catalysed by UDPglucose 6-dehydrogenase: FVA74_03930.
D-Xylulose <=> D-Xylulose 5-phosphate. ATP + D-Xylulose <=> ADP + D-Xylulose 5-phosphate (R01639, EC 2.7.1.17). Catalysed by xylulokinase: FVA74_03275.
D-Glucose 1-phosphate => UDP-glucose. UTP + D-Glucose 1-phosphate <=> Diphosphate + UDP-glucose (R00289, EC 2.7.7.9). Catalysed by UTP--glucose-1-phosphate uridylyltransferase: galU (FVA74_11305).
D-Xylose <=> D-Xylulose (R01432, EC 5.3.1.5). Catalysed by xylose isomerase: FVA74_03280.
Xylitol => D-Xylose. Xylitol + Oxygen <=> D-Xylose + Hydrogen peroxide (R07152, EC 1.1.3.41). Catalysed by alditol oxidase: FVA74_03270.
D-Ribulose 5-phosphate <=> D-Xylulose 5-phosphate (R01529, EC 5.1.3.1). Catalysed by ribulose-phosphate 3-epimerase: rpe (FVA74_06470).
D-Ribulose <=> D-Ribulose 5-phosphate. ATP + D-Ribulose <=> ADP + D-Ribulose 5-phosphate (R01526, EC 2.7.1.16). Catalysed by L-ribulokinase: araB (FVA74_03190).
L-Arabinose <=> L-Ribulose (R01761, EC 5.3.1.4). Catalysed by L-arabinose isomerase: araA (FVA74_03200).
L-Ribulose <=> L-Ribulose 5-phosphate. ATP + L-Ribulose <=> ADP + L-Ribulose 5-phosphate (R02439, EC 2.7.1.16). Catalysed by L-ribulokinase: araB.
L-Ribulose 5-phosphate <=> D-Xylulose 5-phosphate (R05850, EC 5.1.3.4). Catalysed by L-ribulose-5-phosphate 4-epimerase: FVA74_03195.

This pathway is Pentose and glucuronate interconversions - Salinibacterium sp. dk2585.
KEGG pathway sald00040
Class: Metabolism > Carbohydrate metabolism
